Pathway: DNA replication - Olleya aquimaris
KEGG pathway oaq03030
Organism: Olleya aquimaris (Prokaryotes > Bacteria > Bacteroidota > Olleya)
Genes are placed on KEGG's reference pathway by orthology. The organism may not use every step.
Class: Genetic Information Processing > Replication and repair

Genes:
  DZC78_00170: exonuclease [K02342; EC 2.7.7.7]
  DZC78_05695: 3'-5' exonuclease [K02342; EC 2.7.7.7]
  DZC78_15545: DNA polymerase III subunit epsilon [K02342; EC 2.7.7.7]
  DZC78_08665: DNA polymerase III subunit alpha [K02337; EC 2.7.7.7]
  DZC78_01440: DNA polymerase III subunit gamma/tau [K02343; EC 2.7.7.7]
  DZC78_10335: DNA polymerase III subunit delta' [K02341; EC 2.7.7.7]
  holA (DZC78_04600): DNA polymerase III subunit delta [K02340; EC 2.7.7.7]
  dnaN (DZC78_03735): DNA polymerase III subunit beta [K02338; EC 2.7.7.7]
  dnaB (DZC78_15255): replicative DNA helicase [K02314; EC 5.6.2.3]
  DZC78_07745: DNA primase [K02316; EC 2.7.7.101]
  ssb (DZC78_11080): single-stranded DNA-binding protein [K03111]
  DZC78_11480: single-stranded DNA-binding protein [K03111]
  DZC78_09540: ribonuclease H [K03469; EC 3.1.26.4]
  DZC78_07425: ribonuclease HII [K03470; EC 3.1.26.4]
  DZC78_08345: DNA polymerase I [K02335; EC 2.7.7.7]
  ligA (DZC78_00065): NAD-dependent DNA ligase LigA [K01972; EC 6.5.1.2]
